Molybdopterin biosynthesis in Winogradskyella jejuensis

Class: Cofactor biosynthesis. Proteins placed by automatic annotation (unreviewed entries).

Member: molybdopterin molybdotransferase (EC 2.10.1.1). Genes: SAMN05444148_0427 (A0A1M5KT65)
  adenylyl-molybdopterin + molybdate = Mo-molybdopterin + AMP + H(+) [RHEA:35047]
Member: GTP 3',8-cyclase (EC 4.1.99.22). Genes: SAMN05444148_0419 (A0A1M5KS06)
  GTP + AH2 + S-adenosyl-L-methionine = (8S)-3',8-cyclo-7,8-dihydroguanosine 5'-triphosphate + 5'-deoxyadenosine + L-methionine + A + H(+) [RHEA:49576]
Other members. Genes: SAMN05444148_0420 (A0A1M5KU60)
